EMBL GEMs Desulfosporosinus acidiphilus SJ4: Exchange and demand reactions
Organism: Desulfosporosinus acidiphilus SJ4
154 reactions.

Boundary reactions, extracellular space, both ways: (S)-Propane-1,2-diol; H2O; H+; 2-Phosphoglycolate; 3,4-Dihydroxybenzoate; L-Leucine; 3'-AMP; 3'-cmp; 3'-GMP; 3 Hydroxyphenylacetic acid; 3-Methylbutanoic acid; L-alanine-D-glutamate-meso-2,6-diaminoheptanedioate; 3'-UMP; 4-Hydroxybenzoate; L-Alanine; Chloride; L-alanine-D-glutamate-meso-2,6-diaminoheptanedioate-D-alanine; L-Arabinose; 4-Aminobutanoate; Acetoacetate; Acetaldehyde; Acetate; Choline; N-Acetylneuraminate; Phosphate; Ammonium; Adenine; Agmatine; L-Malate; D-Alanyl-D-alanine; L-Cysteine; D-Alanine; Glycine; L-Serine; L-Threonine; L-Arginine; Allantoin; Cys-Gly; Maltose; N-Acetyl-D-glucosamine(anhydrous)N-Acetylmuramic acid; D Arabinose; Fe3+; L-Lysine; Ornithine; L-Aspartate; L-Phenylalanine; Arsenite; Arsenate; Potassium; L-Proline; Beta-Alanine; Cellobiose; Methanol; Butyrate (n-C4:0); Benzoate; Calcium; 1,5-Diaminopentane; Magnesium; Mn2+; Co2+; Zinc; Succinate; Formate; CO2; Cu2+; Cu+; O2; L-Glutamate; Decanoate (n-C10:0); D-Lactate; Dimethyl sulfide; Dimethyl sulfoxide; Deoxyribose; D-Serine; D-Galacturonate; Ethanol; H2; Fe2+; Enterochelin; Fe-enterobactin; D-Fructose; Sn-Glycero-3-phosphoethanolamine; Glycerophosphoglycerol; D-Galactose; Galactitol; Reduced glutathione; D-Glucuronate; Glycerol 3-phosphate; Glycine betaine; Glycolate; Glycerol; Guanine; Hydrogen sulfide; L-Histidine; 4-Hydroxyphenylacetate; Hypoxanthine; Hexanoate (n-C6:0); L-Isoleucine; Indole; L-Lactate; Two linked disacharide pentapeptide murein units (uncrosslinked, middle of chain); Two disacharide linked murein units, pentapeptide crosslinked tetrapeptide (A2pm->D-ala) (middle of chain); Two disacharide linked murein units, pentapeptide corsslinked tripeptide (A2pm->A2pm) (middle of chain); Three linked disacharide pentapeptide murein units (uncrosslinked, middle of chain); Three disacharide linked murein units (pentapeptide crosslinked tetrapeptide (A2pm->D-ala) tetrapeptide corsslinked tetrapeptide (A2pm->D-ala)) (middle of chain); Two disacharide linked murein units, tetrapeptide corsslinked tetrapeptide (A2pm->D-ala) (middle of chain); Three disacharide linked murein units (tetrapeptide crosslinked tetrapeptide (A2pm->D-ala) & tetrapeptide corsslinked tetrapeptide (A2pm->D-ala)) (middle of chain); Two linked disacharide pentapeptide and tetrapeptide murein units (uncrosslinked, middle of chain); Two linked disacharide tetrapeptide murein units (uncrosslinked, middle of chain); Two linked disacharide tetrapeptide and tripeptide murein units (uncrosslinked, middle of chain); Two linked disacharide pentapeptide and tripeptide murein units (uncrosslinked, middle of chain); Melibiose; Molybdate; Undecaprenyl-diphospho-N-acetylmuramoyl-(N-acetylglucosamine)-L-ala-D-glu-meso-2,6-diaminopimeloyl-D-ala-D-ala; Undecaprenyl diphosphate; Methanesulfonate; Nitrous oxide; Nitrite; Nitrate; Nitric oxide; Undecaprenyl diphosphate galactose-rhamnose-mannose-abequose-acetyl; Octanoate (n-C8:0); L Ornithine; Phenylacetic acid; Propionate (n-C3:0); L-Prolinylglycine; Putrescine; Pyridoxamine; Pyruvate; Sulfate; Urate; L-Tryptophan; L-Tyrosine; L-Valine; Raffinose; Spermidine; Urea; D-Ribose; D-Sorbitol; Sulfite; Sulfur; Sucrose; Thiamin; Toluene; Thiosulfate; Undecaprenyl phosphate; Uracil; Xanthine; D-Xylose; L-Xylulose.

Boundary reactions, cytosol, leaves the system: 4-Hydroxy-benzyl alcohol; 5'-deoxyribose; Bis-molybdopterin guanine dinucleotide; Siroheme.